Regulon: Csa19g001400 targets
Species: Camelina sativa
Database: PlantRegMap
Method: promoter motif matches that lie in conserved elements or pass the FunTFBS conservation filter

Targets with a functional binding site (FunTFBS) (28):
Csa01g017500, Csa02g019960, Csa02g039340, Csa02g074050, Csa02g074140, Csa03g026310, Csa04g040330, Csa05g012570, Csa06g015390, Csa06g022970, Csa07g007020, Csa07g046250, Csa07g063540, Csa09g003070, Csa09g003080, Csa09g096890, Csa11g087300, Csa12g042510, Csa12g077470, Csa14g001600, Csa14g039310, Csa15g058450, Csa16g049330, Csa16g055000, Csa17g022580,
Csa18g010560, Csa19g016150, Csa20g030640
